DNA replication in Spirosoma pollinicola

Class: Genetic information processing. Proteins placed by automatic annotation (unreviewed entries).

Member: ribonucleoside-diphosphate reductase (EC 1.17.4.1). Genes: CWM47_23235 (A0A2K8Z3U5)
  a 2'-deoxyribonucleoside 5'-diphosphate + [thioredoxin]-disulfide + H2O = a ribonucleoside 5'-diphosphate + [thioredoxin]-dithiol [RHEA:23252]
Other members. Genes: CWM47_11675 (A0A2K8YXQ9)
